# RNA processing > RNA 3'-end polyadenylation > Cleavage Factor II (CF-IIm) complex > Clp1 component

Organism: Cyanidioschyzon merolae
Source: MapMan bin assignment (Mercator4 X4, Ensembl Plants 39)

Genes assigned to this bin (1):
- CYME_CMO312C (similar to pre-mRNA cleavage complex II protein Clp1)

Identifier: 16.2.6.1
Parent bin: RNA processing > RNA 3'-end polyadenylation > Cleavage Factor II (CF-IIm) complex
